Organism: Agromyces fucosus. Proteins placed by automatic annotation (unreviewed entries).

Sub-pathway: (S)-tetrahydrodipicolinate from L-aspartate
Step 1 of 4: aspartate kinase (EC 2.7.2.4). Genes: ESP57_05255 (A0A4V1QTA2)
  L-aspartate + ATP = 4-phospho-L-aspartate + ADP [RHEA:23776]
Step 2 of 4: aspartate-semialdehyde dehydrogenase (EC 1.2.1.11). Genes: asd (ESP57_05250, A0A4Q2JSM2)
  L-aspartate 4-semialdehyde + phosphate + NADP(+) = 4-phospho-L-aspartate + NADPH + H(+) [RHEA:24284]
Step 3 of 4: 4-hydroxy-tetrahydrodipicolinate synthase (EC 4.3.3.7). Genes: dapA (ESP57_15750, A0A4Q2JJR9)
  L-aspartate 4-semialdehyde + pyruvate = (2S,4S)-4-hydroxy-2,3,4,5-tetrahydrodipicolinate + H2O + H(+) [RHEA:34171]
Step 4 of 4: 4-hydroxy-tetrahydrodipicolinate reductase (EC 1.17.1.8). Genes: dapB (ESP57_15795, A0A4Q2JIM8)
  (S)-2,3,4,5-tetrahydrodipicolinate + NADP(+) + H2O = (2S,4S)-4-hydroxy-2,3,4,5-tetrahydrodipicolinate + NADPH + H(+) [RHEA:35331]
  (S)-2,3,4,5-tetrahydrodipicolinate + NAD(+) + H2O = (2S,4S)-4-hydroxy-2,3,4,5-tetrahydrodipicolinate + NADH + H(+) [RHEA:35323]

Sub-pathway: LL-2,6-diaminopimelate from (S)-tetrahydrodipicolinate (succinylase route)
Step 1 of 3: 2,3,4,5-tetrahydropyridine-2,6-dicarboxylate N-succinyltransferase (EC 2.3.1.117). Genes: dapD (ESP57_17440, A0A4V1QRZ9)
  (S)-2,3,4,5-tetrahydrodipicolinate + succinyl-CoA + H2O = (S)-2-succinylamino-6-oxoheptanedioate + CoA [RHEA:17325]

Sub-pathway: DL-2,6-diaminopimelate from LL-2,6-diaminopimelate
Step 1 of 1: diaminopimelate epimerase (EC 5.1.1.7). Genes: dapF (ESP57_15675, A0A4V1QRW9)
  (2S,6S)-2,6-diaminopimelate = meso-2,6-diaminopimelate [RHEA:15393]

Sub-pathway: L-lysine from DL-2,6-diaminopimelate
Step 1 of 1: diaminopimelate decarboxylase (EC 4.1.1.20). Genes: lysA (ESP57_16710, A0A4Q2JFF5), lysA (ESP57_06980, A0A4Q2JLF8)
  meso-2,6-diaminopimelate + H(+) = L-lysine + CO2 [RHEA:15101]

Pathway: L-lysine biosynthesis via DAP pathway (amino-acid biosynthesis) in Agromyces fucosus.
